Lelliottia_amnigena_S20_bc20__testmultiplegenomes_RAST_fbamodel_SEED_model (TheMEMOLab/SalmonMicrobialGenomeAtlas_SMGA): Reactions with no subsystem (part 4 of 5)
Organism: Lelliottia amnigena
363 reactions and 572 genes.

- ATP + NH3 + Undecaprenyl-diphospho-N-acetylmuramoyl-(N-acetylglucosamine)-L-alanyl-D-glutamyl-L-lysyl-D-alanyl-D-alanine -> ADP + Phosphate + H+ + Undecaprenyl-diphospho-N-acetylmuramoyl-(N-acetylglucosamine)-L-alanyl-D-glutaminyl-L-lysyl-D-alanyl-D-alanine in the cytosol_0. Undecaprenyl-diphospho-N-acetylmuramoyl-(N-acetylglucosamine)- (EC 6.3.1.2), encoded by Lelliottia_amnigena_S20_bc20__testmultiplegenomes.RAST.CDS.4207.
- NADH + H+ + 10-methyl-trans-undec-2-enoyl-ACP -> NAD + 10-methyl-undecanoyl-ACP in the cytosol_0. 10-methyl-trans-undec-2-enoyl-ACP:NAD+ oxidoreductase (A-specific) (EC 1.3.1.0), encoded by Lelliottia_amnigena_S20_bc20__testmultiplegenomes.RAST.CDS.708.
- NADH + H+ + 6-methyl-trans-hept-2-enoyl-ACP -> NAD + 6-methyl-heptanoyl-ACP in the cytosol_0. 6-methyl-trans-hept-2-enoyl-ACP:NAD+ oxidoreductase (A-specific) (EC 1.3.1.0), encoded by Lelliottia_amnigena_S20_bc20__testmultiplegenomes.RAST.CDS.708.
- 11-methyl-3-hydroxy-dodecanoyl-ACP <-> H2O + 11-methyl-trans-dodec-2-enoyl-ACP in the cytosol_0. 11-methyl-3-hydroxy-dodecanoyl-ACP hydro-lyase (EC 4.2.1.0), encoded by Lelliottia_amnigena_S20_bc20__testmultiplegenomes.RAST.CDS.7544 or Lelliottia_amnigena_S20_bc20__testmultiplegenomes.RAST.CDS.509.
- NADH + H+ + 11-methyl-trans-dodec-2-enoyl-ACP -> NAD + 11-methyl-dodecanoyl-ACP in the cytosol_0. 11-methyl-trans-dodec-2-enoyl-ACP:NAD+ oxidoreductase (A-specific) (EC 1.3.1.0), encoded by Lelliottia_amnigena_S20_bc20__testmultiplegenomes.RAST.CDS.708.
- 2 H+ + Diisohexadecanoylphosphatidylserine -> CO2 + Diisohexadecanoylphosphatidylethanolamine in the cytosol_0. isohexadecanoyl-phosphatidylserine decarboxylase (EC 4.1.1.65), encoded by Lelliottia_amnigena_S20_bc20__testmultiplegenomes.RAST.CDS.4954 or Lelliottia_amnigena_S20_bc20__testmultiplegenomes.RAST.CDS.4953.
- 6-methyl-3-hydroxy-octanoyl-ACP <-> H2O + 6-methyl-trans-oct-2-enoyl-ACP in the cytosol_0. 6-methyl-3-hydroxy-octanoyl-ACP hydro-lyase (EC 4.2.1.0), encoded by Lelliottia_amnigena_S20_bc20__testmultiplegenomes.RAST.CDS.7544.
- NADH + H+ + 6-methyl-trans-oct-2-enoyl-ACP -> NAD + 6-methyl-octanoyl-ACP in the cytosol_0. 6-methyl-trans-oct-2-enoyl-ACP:NAD+ oxidoreductase (A-specific) (EC 1.3.1.0), encoded by Lelliottia_amnigena_S20_bc20__testmultiplegenomes.RAST.CDS.708.
- -> RNA transcription in the cytosol_0. RNA transcription, encoded by Lelliottia_amnigena_S20_bc20__testmultiplegenomes.RAST.CDS.4278 and (Lelliottia_amnigena_S20_bc20__testmultiplegenomes.RAST.CDS.4691 or Lelliottia_amnigena_S20_bc20__testmultiplegenomes.RAST.CDS.4682 or Lelliottia_amnigena_S20_bc20__testmultiplegenomes.RAST.CDS.4686 or Lelliottia_amnigena_S20_bc20__testmultiplegenomes.RAST.CDS.4685 or Lelliottia_amnigena_S20_bc20__testmultiplegenomes.RAST.CDS.4687 or Lelliottia_amnigena_S20_bc20__testmultiplegenomes.RAST.CDS.4684 or Lelliottia_amnigena_S20_bc20__testmultiplegenomes.RAST.CDS.4683 or Lelliottia_amnigena_S20_bc20__testmultiplegenomes.RAST.CDS.4688 or Lelliottia_amnigena_S20_bc20__testmultiplegenomes.RAST.CDS.4690 or Lelliottia_amnigena_S20_bc20__testmultiplegenomes.RAST.CDS.4689) and (Lelliottia_amnigena_S20_bc20__testmultiplegenomes.RAST.CDS.1100 or Lelliottia_amnigena_S20_bc20__testmultiplegenomes.RAST.CDS.1102 or Lelliottia_amnigena_S20_bc20__testmultiplegenomes.RAST.CDS.1099 or Lelliottia_amnigena_S20_bc20__testmultiplegenomes.RAST.CDS.1103 or Lelliottia_amnigena_S20_bc20__testmultiplegenomes.RAST.CDS.1098 or Lelliottia_amnigena_S20_bc20__testmultiplegenomes.RAST.CDS.1101) and (Lelliottia_amnigena_S20_bc20__testmultiplegenomes.RAST.CDS.3150 or Lelliottia_amnigena_S20_bc20__testmultiplegenomes.RAST.CDS.3151) and (Lelliottia_amnigena_S20_bc20__testmultiplegenomes.RAST.CDS.4686 or Lelliottia_amnigena_S20_bc20__testmultiplegenomes.RAST.CDS.4685 or Lelliottia_amnigena_S20_bc20__testmultiplegenomes.RAST.CDS.4683 or Lelliottia_amnigena_S20_bc20__testmultiplegenomes.RAST.CDS.4684 or Lelliottia_amnigena_S20_bc20__testmultiplegenomes.RAST.CDS.4687 or Lelliottia_amnigena_S20_bc20__testmultiplegenomes.RAST.CDS.4690 or Lelliottia_amnigena_S20_bc20__testmultiplegenomes.RAST.CDS.4688 or Lelliottia_amnigena_S20_bc20__testmultiplegenomes.RAST.CDS.4689 or Lelliottia_amnigena_S20_bc20__testmultiplegenomes.RAST.CDS.4691 or Lelliottia_amnigena_S20_bc20__testmultiplegenomes.RAST.CDS.4682) and Lelliottia_amnigena_S20_bc20__testmultiplegenomes.RAST.CDS.3287 and Lelliottia_amnigena_S20_bc20__testmultiplegenomes.RAST.CDS.3501.
- (R)-3-hydroxy-cis-dodec-5-enoyl-[acyl-carrier protein] <-> H2O + trans-3-cis-5-dodecenoyl-[acyl-carrier protein] in the cytosol_0. 3-hydroxyacyl-[acyl-carrier-protein] dehydratase (n-C12:1) (EC 4.2.1.61), encoded by Lelliottia_amnigena_S20_bc20__testmultiplegenomes.RAST.CDS.7544 or Lelliottia_amnigena_S20_bc20__testmultiplegenomes.RAST.CDS.509.
- H2O + two linked disacharide pentapeptide and tetrapeptide murein units (uncrosslinked, middle of chain) <-> D-Alanine + two linked disacharide tetrapeptide murein units (uncrosslinked, middle of chain) in the cytosol_0. murein D,D-carboxypeptidase (murein5p4p) (periplasm) (EC 3.4.16.4), encoded by Lelliottia_amnigena_S20_bc20__testmultiplegenomes.RAST.CDS.3300 or Lelliottia_amnigena_S20_bc20__testmultiplegenomes.RAST.CDS.1601 or Lelliottia_amnigena_S20_bc20__testmultiplegenomes.RAST.CDS.8149 or Lelliottia_amnigena_S20_bc20__testmultiplegenomes.RAST.CDS.7767 or Lelliottia_amnigena_S20_bc20__testmultiplegenomes.RAST.CDS.7768.
- H2O + UDP-N-acetylmuramoyl-L-alanyl-D-gamma-glutamyl-meso-2,6-diaminopimelate-D-alanine <-> D-Alanine + UDP-N-acetylmuramoyl-L-alanyl-D-gamma-glutamyl-meso-2-6-diaminopimelate in the cytosol_0. UDP-N-acetylmuramoyl-L-alanyl-D-gamma-glutamyl-meso-2,6-diaminopimelate-D-alanine L,D-carboxypeptidase, encoded by Lelliottia_amnigena_S20_bc20__testmultiplegenomes.RAST.CDS.2128.
- H2O + two disacharide linked murein units, pentapeptide crosslinked tetrapeptide (A2pm->D-ala) (middle of chain) <-> D-Alanine + two disacharide linked murein units, tetrapeptide corsslinked tetrapeptide (A2pm->D-ala) (middle of chain) in the cytosol_0. murein D,D-carboxypeptidase (murein5px4p) (periplasm) (EC 3.4.16.4), encoded by Lelliottia_amnigena_S20_bc20__testmultiplegenomes.RAST.CDS.3300 or Lelliottia_amnigena_S20_bc20__testmultiplegenomes.RAST.CDS.1601 or Lelliottia_amnigena_S20_bc20__testmultiplegenomes.RAST.CDS.8149 or Lelliottia_amnigena_S20_bc20__testmultiplegenomes.RAST.CDS.7767 or Lelliottia_amnigena_S20_bc20__testmultiplegenomes.RAST.CDS.7768.
- (R)-3-hydroxy-cis-vacc-11-enoyl-[acyl-carrier protein] <-> H2O + trans-3-cis-11-vacceoyl-[acyl-carrier protein] in the cytosol_0. 3-hydroxyacyl-[acyl-carrier-protein] dehydratase (n-C18:1) (EC 4.2.1.61), encoded by Lelliottia_amnigena_S20_bc20__testmultiplegenomes.RAST.CDS.7544.
- H2O + GDP-mannose <-> GDP + D-Mannose in the cytosol_0. GDP-mannose mannosyl hydrolase, encoded by Lelliottia_amnigena_S20_bc20__testmultiplegenomes.RAST.CDS.1515.
- 14-methyl-3-hydroxy-hexa-decanoyl-ACP <-> H2O + 14-methyl-trans-hexa-dec-2-enoyl-ACP in the cytosol_0. 14-methyl-3-hydroxy-hexa-decanoyl-ACP hydro-lyase (EC 4.2.1.0), encoded by Lelliottia_amnigena_S20_bc20__testmultiplegenomes.RAST.CDS.509 or Lelliottia_amnigena_S20_bc20__testmultiplegenomes.RAST.CDS.7544.
- NADH + H+ + 14-methyl-trans-hexa-dec-2-enoyl-ACP -> NAD + 14-methyl-hexa-decanoyl-ACP in the cytosol_0. 14-methyl-trans-hexa-dec-2-enoyl-ACP:NAD+ oxidoreductase (A-specific) (EC 1.3.1.0), encoded by Lelliottia_amnigena_S20_bc20__testmultiplegenomes.RAST.CDS.708.
- Acetyl-CoA + Maltose -> CoA + Acetyl-maltose in the cytosol_0. Acetyl-CoA:maltose O-acetyltransferase (EC 2.3.1.79), encoded by Lelliottia_amnigena_S20_bc20__testmultiplegenomes.RAST.CDS.122.
- H2O + Ala-Leu -> L-Alanine + L-Leucine in the cytosol_0. aminopeptidase (EC 3.4.13.18), encoded by (Lelliottia_amnigena_S20_bc20__testmultiplegenomes.RAST.CDS.7488 or Lelliottia_amnigena_S20_bc20__testmultiplegenomes.RAST.CDS.4988 or Lelliottia_amnigena_S20_bc20__testmultiplegenomes.RAST.CDS.4987 or Lelliottia_amnigena_S20_bc20__testmultiplegenomes.RAST.CDS.7487) or Lelliottia_amnigena_S20_bc20__testmultiplegenomes.RAST.CDS.7784 or (Lelliottia_amnigena_S20_bc20__testmultiplegenomes.RAST.CDS.7568 or Lelliottia_amnigena_S20_bc20__testmultiplegenomes.RAST.CDS.7569) or (Lelliottia_amnigena_S20_bc20__testmultiplegenomes.RAST.CDS.931 or Lelliottia_amnigena_S20_bc20__testmultiplegenomes.RAST.CDS.3350 or Lelliottia_amnigena_S20_bc20__testmultiplegenomes.RAST.CDS.3349 or Lelliottia_amnigena_S20_bc20__testmultiplegenomes.RAST.CDS.3348) or Lelliottia_amnigena_S20_bc20__testmultiplegenomes.RAST.CDS.7784.
- 2 H+ + phosphatidylserine didodecanoyl -> CO2 + phosphatidylethanolamine didodecanoyl in the cytosol_0. Phosphatidylserine decarboxylase (n-C12:0) (EC 4.1.1.65), encoded by Lelliottia_amnigena_S20_bc20__testmultiplegenomes.RAST.CDS.4954 or Lelliottia_amnigena_S20_bc20__testmultiplegenomes.RAST.CDS.4953.
- 15-methyl-3-hydroxy-hexa-decanoyl-ACP <-> H2O + 15-methyl-trans-hexa-dec-2-enoyl-ACP in the cytosol_0. 15-methyl-3-hydroxy-hexa-decanoyl-ACP hydro-lyase (EC 4.2.1.0), encoded by Lelliottia_amnigena_S20_bc20__testmultiplegenomes.RAST.CDS.7544 or Lelliottia_amnigena_S20_bc20__testmultiplegenomes.RAST.CDS.509.
- NADH + H+ + 15-methyl-trans-hexa-dec-2-enoyl-ACP -> NAD + 15-methyl-hexa-decanoyl-ACP in the cytosol_0. 15-methyl-trans-hexa-dec-2-enoyl-ACP:NAD+ oxidoreductase (A-specific) (EC 1.3.1.0), encoded by Lelliottia_amnigena_S20_bc20__testmultiplegenomes.RAST.CDS.708.
- 2 GTP -> 2 PPi + 2 H+ + cdiGMP in the cytosol_0. GTP GTP guanylyltransferase (EC 2.7.7.65), encoded by Lelliottia_amnigena_S20_bc20__testmultiplegenomes.RAST.CDS.7163 or Lelliottia_amnigena_S20_bc20__testmultiplegenomes.RAST.CDS.7162.
- H2O + cdiGMP <-> H+ + 5'-Phosphoguanylyl(3'->5')guanosine in the cytosol_0. cyclic bis(3->5')diguanylate 3-guanylylhydrolase (EC 3.1.4.52), encoded by Lelliottia_amnigena_S20_bc20__testmultiplegenomes.RAST.CDS.3863 or (Lelliottia_amnigena_S20_bc20__testmultiplegenomes.RAST.CDS.2061 or Lelliottia_amnigena_S20_bc20__testmultiplegenomes.RAST.CDS.2062 or Lelliottia_amnigena_S20_bc20__testmultiplegenomes.RAST.CDS.2063 or Lelliottia_amnigena_S20_bc20__testmultiplegenomes.RAST.CDS.2064 or Lelliottia_amnigena_S20_bc20__testmultiplegenomes.RAST.CDS.2060) or (Lelliottia_amnigena_S20_bc20__testmultiplegenomes.RAST.CDS.3875 or Lelliottia_amnigena_S20_bc20__testmultiplegenomes.RAST.CDS.3876 or Lelliottia_amnigena_S20_bc20__testmultiplegenomes.RAST.CDS.3877 or Lelliottia_amnigena_S20_bc20__testmultiplegenomes.RAST.CDS.3878) or (Lelliottia_amnigena_S20_bc20__testmultiplegenomes.RAST.CDS.1048 or Lelliottia_amnigena_S20_bc20__testmultiplegenomes.RAST.CDS.1047 or Lelliottia_amnigena_S20_bc20__testmultiplegenomes.RAST.CDS.1049) or (Lelliottia_amnigena_S20_bc20__testmultiplegenomes.RAST.CDS.699 or Lelliottia_amnigena_S20_bc20__testmultiplegenomes.RAST.CDS.700 or Lelliottia_amnigena_S20_bc20__testmultiplegenomes.RAST.CDS.701) or Lelliottia_amnigena_S20_bc20__testmultiplegenomes.RAST.CDS.4815.
- ATP + CoA + fa12 -> PPi + AMP + fa12coa in the cytosol_0. FACOAL170(anteiso) (EC 6.2.1.3), encoded by Lelliottia_amnigena_S20_bc20__testmultiplegenomes.RAST.CDS.2090 or Lelliottia_amnigena_S20_bc20__testmultiplegenomes.RAST.CDS.2093 or Lelliottia_amnigena_S20_bc20__testmultiplegenomes.RAST.CDS.6694 or Lelliottia_amnigena_S20_bc20__testmultiplegenomes.RAST.CDS.2091 or Lelliottia_amnigena_S20_bc20__testmultiplegenomes.RAST.CDS.2092 or Lelliottia_amnigena_S20_bc20__testmultiplegenomes.RAST.CDS.2089.
- -> Protein biosynthesis in the cytosol_0. Protein biosynthesis, encoded by (Lelliottia_amnigena_S20_bc20__testmultiplegenomes.RAST.CDS.3524 and Lelliottia_amnigena_S20_bc20__testmultiplegenomes.RAST.CDS.4986 and Lelliottia_amnigena_S20_bc20__testmultiplegenomes.RAST.CDS.3508 and (Lelliottia_amnigena_S20_bc20__testmultiplegenomes.RAST.CDS.7015 or Lelliottia_amnigena_S20_bc20__testmultiplegenomes.RAST.CDS.7014) and Lelliottia_amnigena_S20_bc20__testmultiplegenomes.RAST.CDS.2266 and (Lelliottia_amnigena_S20_bc20__testmultiplegenomes.RAST.CDS.883 or Lelliottia_amnigena_S20_bc20__testmultiplegenomes.RAST.CDS.882) and (Lelliottia_amnigena_S20_bc20__testmultiplegenomes.RAST.CDS.2488 or Lelliottia_amnigena_S20_bc20__testmultiplegenomes.RAST.CDS.2490 or Lelliottia_amnigena_S20_bc20__testmultiplegenomes.RAST.CDS.2489 or Lelliottia_amnigena_S20_bc20__testmultiplegenomes.RAST.CDS.2491) and Lelliottia_amnigena_S20_bc20__testmultiplegenomes.RAST.CDS.3516 and (Lelliottia_amnigena_S20_bc20__testmultiplegenomes.RAST.CDS.2819 or Lelliottia_amnigena_S20_bc20__testmultiplegenomes.RAST.CDS.2821 or Lelliottia_amnigena_S20_bc20__testmultiplegenomes.RAST.CDS.2820) and Lelliottia_amnigena_S20_bc20__testmultiplegenomes.RAST.CDS.3548 and Lelliottia_amnigena_S20_bc20__testmultiplegenomes.RAST.CDS.3503 and (Lelliottia_amnigena_S20_bc20__testmultiplegenomes.RAST.CDS.3357 or Lelliottia_amnigena_S20_bc20__testmultiplegenomes.RAST.CDS.3356 or Lelliottia_amnigena_S20_bc20__testmultiplegenomes.RAST.CDS.3352 or Lelliottia_amnigena_S20_bc20__testmultiplegenomes.RAST.CDS.3353 or Lelliottia_amnigena_S20_bc20__testmultiplegenomes.RAST.CDS.3355 or Lelliottia_amnigena_S20_bc20__testmultiplegenomes.RAST.CDS.3359 or Lelliottia_amnigena_S20_bc20__testmultiplegenomes.RAST.CDS.3358 or Lelliottia_amnigena_S20_bc20__testmultiplegenomes.RAST.CDS.3354 or Lelliottia_amnigena_S20_bc20__testmultiplegenomes.RAST.CDS.3360) and Lelliottia_amnigena_S20_bc20__testmultiplegenomes.RAST.CDS.3504 and (Lelliottia_amnigena_S20_bc20__testmultiplegenomes.RAST.CDS.4624 or Lelliottia_amnigena_S20_bc20__testmultiplegenomes.RAST.CDS.4625 or Lelliottia_amnigena_S20_bc20__testmultiplegenomes.RAST.CDS.4626) and (Lelliottia_amnigena_S20_bc20__testmultiplegenomes.RAST.CDS.4622 or Lelliottia_amnigena_S20_bc20__testmultiplegenomes.RAST.CDS.4623) and Lelliottia_amnigena_S20_bc20__testmultiplegenomes.RAST.CDS.3519 and (Lelliottia_amnigena_S20_bc20__testmultiplegenomes.RAST.CDS.8135 or Lelliottia_amnigena_S20_bc20__testmultiplegenomes.RAST.CDS.8136 or Lelliottia_amnigena_S20_bc20__testmultiplegenomes.RAST.CDS.8133 or Lelliottia_amnigena_S20_bc20__testmultiplegenomes.RAST.CDS.8134) and Lelliottia_amnigena_S20_bc20__testmultiplegenomes.RAST.CDS.3507 and (Lelliottia_amnigena_S20_bc20__testmultiplegenomes.RAST.CDS.4679 or Lelliottia_amnigena_S20_bc20__testmultiplegenomes.RAST.CDS.4677 or Lelliottia_amnigena_S20_bc20__testmultiplegenomes.RAST.CDS.4678) and Lelliottia_amnigena_S20_bc20__testmultiplegenomes.RAST.CDS.3512 and (Lelliottia_amnigena_S20_bc20__testmultiplegenomes.RAST.CDS.33 or Lelliottia_amnigena_S20_bc20__testmultiplegenomes.RAST.CDS.30 or Lelliottia_amnigena_S20_bc20__testmultiplegenomes.RAST.CDS.32 or Lelliottia_amnigena_S20_bc20__testmultiplegenomes.RAST.CDS.31) and (Lelliottia_amnigena_S20_bc20__testmultiplegenomes.RAST.CDS.3393 or Lelliottia_amnigena_S20_bc20__testmultiplegenomes.RAST.CDS.3394) and Lelliottia_amnigena_S20_bc20__testmultiplegenomes.RAST.CDS.3145 and Lelliottia_amnigena_S20_bc20__testmultiplegenomes.RAST.CDS.3509 and Lelliottia_amnigena_S20_bc20__testmultiplegenomes.RAST.CDS.3306 and Lelliottia_amnigena_S20_bc20__testmultiplegenomes.RAST.CDS.4680 and (Lelliottia_amnigena_S20_bc20__testmultiplegenomes.RAST.CDS.1951 or Lelliottia_amnigena_S20_bc20__testmultiplegenomes.RAST.CDS.1950) and Lelliottia_amnigena_S20_bc20__testmultiplegenomes.RAST.CDS.7574 and (Lelliottia_amnigena_S20_bc20__testmultiplegenomes.RAST.CDS.5469 or Lelliottia_amnigena_S20_bc20__testmultiplegenomes.RAST.CDS.3633) and Lelliottia_amnigena_S20_bc20__testmultiplegenomes.RAST.CDS.3529 and Lelliottia_amnigena_S20_bc20__testmultiplegenomes.RAST.CDS.3510 and (Lelliottia_amnigena_S20_bc20__testmultiplegenomes.RAST.CDS.3531 or Lelliottia_amnigena_S20_bc20__testmultiplegenomes.RAST.CDS.3530) and (Lelliottia_amnigena_S20_bc20__testmultiplegenomes.RAST.CDS.6785 or Lelliottia_amnigena_S20_bc20__testmultiplegenomes.RAST.CDS.6784 or Lelliottia_amnigena_S20_bc20__testmultiplegenomes.RAST.CDS.6783) and Lelliottia_amnigena_S20_bc20__testmultiplegenomes.RAST.CDS.7009 and (Lelliottia_amnigena_S20_bc20__testmultiplegenomes.RAST.CDS.3526 or Lelliottia_amnigena_S20_bc20__testmultiplegenomes.RAST.CDS.3527) and Lelliottia_amnigena_S20_bc20__testmultiplegenomes.RAST.CDS.5668 and Lelliottia_amnigena_S20_bc20__testmultiplegenomes.RAST.CDS.3305 and Lelliottia_amnigena_S20_bc20__testmultiplegenomes.RAST.CDS.4479 and Lelliottia_amnigena_S20_bc20__testmultiplegenomes.RAST.CDS.3494 and (Lelliottia_amnigena_S20_bc20__testmultiplegenomes.RAST.CDS.1963 or Lelliottia_amnigena_S20_bc20__testmultiplegenomes.RAST.CDS.1962 or Lelliottia_amnigena_S20_bc20__testmultiplegenomes.RAST.CDS.1964) and Lelliottia_amnigena_S20_bc20__testmultiplegenomes.RAST.CDS.3505 and (Lelliottia_amnigena_S20_bc20__testmultiplegenomes.RAST.CDS.1044 or Lelliottia_amnigena_S20_bc20__testmultiplegenomes.RAST.CDS.1042 or Lelliottia_amnigena_S20_bc20__testmultiplegenomes.RAST.CDS.1043) and (Lelliottia_amnigena_S20_bc20__testmultiplegenomes.RAST.CDS.131 or Lelliottia_amnigena_S20_bc20__testmultiplegenomes.RAST.CDS.4110 or Lelliottia_amnigena_S20_bc20__testmultiplegenomes.RAST.CDS.130) and Lelliottia_amnigena_S20_bc20__testmultiplegenomes.RAST.CDS.2270 and Lelliottia_amnigena_S20_bc20__testmultiplegenomes.RAST.CDS.3547 and Lelliottia_amnigena_S20_bc20__testmultiplegenomes.RAST.CDS.7266 and (Lelliottia_amnigena_S20_bc20__testmultiplegenomes.RAST.CDS.1369 or Lelliottia_amnigena_S20_bc20__testmultiplegenomes.RAST.CDS.1371 or Lelliottia_amnigena_S20_bc20__testmultiplegenomes.RAST.CDS.1368 or Lelliottia_amnigena_S20_bc20__testmultiplegenomes.RAST.CDS.1370) and Lelliottia_amnigena_S20_bc20__testmultiplegenomes.RAST.CDS.7632 and Lelliottia_amnigena_S20_bc20__testmultiplegenomes.RAST.CDS.3511 and (Lelliottia_amnigena_S20_bc20__testmultiplegenomes.RAST.CDS.5291 or Lelliottia_amnigena_S20_bc20__testmultiplegenomes.RAST.CDS.5292) and Lelliottia_amnigena_S20_bc20__testmultiplegenomes.RAST.CDS.5669 and Lelliottia_amnigena_S20_bc20__testmultiplegenomes.RAST.CDS.3517 and Lelliottia_amnigena_S20_bc20__testmultiplegenomes.RAST.CDS.3502 and Lelliottia_amnigena_S20_bc20__testmultiplegenomes.RAST.CDS.3518 and (Lelliottia_amnigena_S20_bc20__testmultiplegenomes.RAST.CDS.3522 or Lelliottia_amnigena_S20_bc20__testmultiplegenomes.RAST.CDS.3521 or Lelliottia_amnigena_S20_bc20__testmultiplegenomes.RAST.CDS.3523) and Lelliottia_amnigena_S20_bc20__testmultiplegenomes.RAST.CDS.5671 and Lelliottia_amnigena_S20_bc20__testmultiplegenomes.RAST.CDS.3500 and Lelliottia_amnigena_S20_bc20__testmultiplegenomes.RAST.CDS.3395 and Lelliottia_amnigena_S20_bc20__testmultiplegenomes.RAST.CDS.5295 and Lelliottia_amnigena_S20_bc20__testmultiplegenomes.RAST.CDS.3520 and (Lelliottia_amnigena_S20_bc20__testmultiplegenomes.RAST.CDS.3515 or Lelliottia_amnigena_S20_bc20__testmultiplegenomes.RAST.CDS.3514) and Lelliottia_amnigena_S20_bc20__testmultiplegenomes.RAST.CDS.3513 and Lelliottia_amnigena_S20_bc20__testmultiplegenomes.RAST.CDS.3283 and Lelliottia_amnigena_S20_bc20__testmultiplegenomes.RAST.CDS.3534 and Lelliottia_amnigena_S20_bc20__testmultiplegenomes.RAST.CDS.3525 and (Lelliottia_amnigena_S20_bc20__testmultiplegenomes.RAST.CDS.7008 or Lelliottia_amnigena_S20_bc20__testmultiplegenomes.RAST.CDS.7007) and Lelliottia_amnigena_S20_bc20__testmultiplegenomes.RAST.CDS.7011 and Lelliottia_amnigena_S20_bc20__testmultiplegenomes.RAST.CDS.4279 and Lelliottia_amnigena_S20_bc20__testmultiplegenomes.RAST.CDS.7010 and (Lelliottia_amnigena_S20_bc20__testmultiplegenomes.RAST.CDS.3533 or Lelliottia_amnigena_S20_bc20__testmultiplegenomes.RAST.CDS.3532) and Lelliottia_amnigena_S20_bc20__testmultiplegenomes.RAST.CDS.4478) or (Lelliottia_amnigena_S20_bc20__testmultiplegenomes.RAST.CDS.476 or Lelliottia_amnigena_S20_bc20__testmultiplegenomes.RAST.CDS.475) or Lelliottia_amnigena_S20_bc20__testmultiplegenomes.RAST.CDS.1260 or Lelliottia_amnigena_S20_bc20__testmultiplegenomes.RAST.CDS.4676 or Lelliottia_amnigena_S20_bc20__testmultiplegenomes.RAST.CDS.4681.
- H2O + Tetradecenoyl-CoA -> CoA + 2 H+ + tetradecenoate in the cytosol_0. fatty-acid-CoA thioesterase (tetradecenoate), encoded by Lelliottia_amnigena_S20_bc20__testmultiplegenomes.RAST.CDS.170 or Lelliottia_amnigena_S20_bc20__testmultiplegenomes.RAST.CDS.165 or Lelliottia_amnigena_S20_bc20__testmultiplegenomes.RAST.CDS.166 or Lelliottia_amnigena_S20_bc20__testmultiplegenomes.RAST.CDS.167 or Lelliottia_amnigena_S20_bc20__testmultiplegenomes.RAST.CDS.168 or Lelliottia_amnigena_S20_bc20__testmultiplegenomes.RAST.CDS.169.
- 2 H+ + Dianteisopentadecanoylphosphatidylserine -> CO2 + Dianteisopentadecanoylphosphatidylethanolamine in the cytosol_0. anteisopentadecanoyl-phosphatidylserine decarboxylase (EC 4.1.1.65), encoded by Lelliottia_amnigena_S20_bc20__testmultiplegenomes.RAST.CDS.4954 or Lelliottia_amnigena_S20_bc20__testmultiplegenomes.RAST.CDS.4953.
- (R)-3-hydroxy-cis-palm-9-eoyl-[acyl-carrier protein] <-> H2O + trans-3-cis-9-palmitoleoyl-[acyl-carrier protein] in the cytosol_0. 3-hydroxyacyl-[acyl-carrier-protein] dehydratase (n-C16:1) (EC 4.2.1.61), encoded by Lelliottia_amnigena_S20_bc20__testmultiplegenomes.RAST.CDS.7544.
- ATP + Phosphate <-> ADP + PPi in the cytosol_0. polyphosphate kinase (EC 2.7.4.1), encoded by Lelliottia_amnigena_S20_bc20__testmultiplegenomes.RAST.CDS.918 or Lelliottia_amnigena_S20_bc20__testmultiplegenomes.RAST.CDS.919 or Lelliottia_amnigena_S20_bc20__testmultiplegenomes.RAST.CDS.920 or Lelliottia_amnigena_S20_bc20__testmultiplegenomes.RAST.CDS.917.
- NADP + GDP-L-rhamnose <-> NADPH + H+ + GDP-4-oxo-L-rhamnose in the cytosol_0. dTDP-6-deoxy-L-mannose:NADP+ 4-oxidoreductase (EC 1.1.1.133), encoded by Lelliottia_amnigena_S20_bc20__testmultiplegenomes.RAST.CDS.1546 or Lelliottia_amnigena_S20_bc20__testmultiplegenomes.RAST.CDS.1547.
- 2 H+ + phosphatidylserine dihexadec-9-enoyl -> CO2 + phosphatidylethanolamine dihexadec-9enoyl in the cytosol_0. Phosphatidylserine decarboxylase (n-C16:1) (EC 4.1.1.65), encoded by Lelliottia_amnigena_S20_bc20__testmultiplegenomes.RAST.CDS.4954 or Lelliottia_amnigena_S20_bc20__testmultiplegenomes.RAST.CDS.4953.
- H2O + N-Acetyl-D-glucosamine(anhydrous)N-Acetylmuramyl-tripeptide <-> L-alanine-D-glutamate-meso-2,6-diaminoheptanedioate + N-Acetyl-D-glucosamine(anhydrous)N-Acetylmuramic acid in the cytosol_0. N-Acetyl-D-glucosamine(anhydrous)N-Acetylmuramyl-tripeptide amidase, encoded by (Lelliottia_amnigena_S20_bc20__testmultiplegenomes.RAST.CDS.7715 or Lelliottia_amnigena_S20_bc20__testmultiplegenomes.RAST.CDS.7716 or Lelliottia_amnigena_S20_bc20__testmultiplegenomes.RAST.CDS.5120 or Lelliottia_amnigena_S20_bc20__testmultiplegenomes.RAST.CDS.5121) or (Lelliottia_amnigena_S20_bc20__testmultiplegenomes.RAST.CDS.992 or Lelliottia_amnigena_S20_bc20__testmultiplegenomes.RAST.CDS.7716 or Lelliottia_amnigena_S20_bc20__testmultiplegenomes.RAST.CDS.7715 or Lelliottia_amnigena_S20_bc20__testmultiplegenomes.RAST.CDS.991 or Lelliottia_amnigena_S20_bc20__testmultiplegenomes.RAST.CDS.2707 or Lelliottia_amnigena_S20_bc20__testmultiplegenomes.RAST.CDS.5730 or Lelliottia_amnigena_S20_bc20__testmultiplegenomes.RAST.CDS.5731 or Lelliottia_amnigena_S20_bc20__testmultiplegenomes.RAST.CDS.993).
- H2O + 1,6-anhydrous-N-Acetylmuramyl-tripeptide <-> L-alanine-D-glutamate-meso-2,6-diaminoheptanedioate + 1,6-anhydrous-N-Acetylmuramate in the cytosol_0. anhydrous-N-Acetylmuramyl-tripeptide amidase, encoded by (Lelliottia_amnigena_S20_bc20__testmultiplegenomes.RAST.CDS.5121 or Lelliottia_amnigena_S20_bc20__testmultiplegenomes.RAST.CDS.7716 or Lelliottia_amnigena_S20_bc20__testmultiplegenomes.RAST.CDS.5120 or Lelliottia_amnigena_S20_bc20__testmultiplegenomes.RAST.CDS.7715) or (Lelliottia_amnigena_S20_bc20__testmultiplegenomes.RAST.CDS.5730 or Lelliottia_amnigena_S20_bc20__testmultiplegenomes.RAST.CDS.5731 or Lelliottia_amnigena_S20_bc20__testmultiplegenomes.RAST.CDS.993 or Lelliottia_amnigena_S20_bc20__testmultiplegenomes.RAST.CDS.7715 or Lelliottia_amnigena_S20_bc20__testmultiplegenomes.RAST.CDS.7716 or Lelliottia_amnigena_S20_bc20__testmultiplegenomes.RAST.CDS.992 or Lelliottia_amnigena_S20_bc20__testmultiplegenomes.RAST.CDS.2707 or Lelliottia_amnigena_S20_bc20__testmultiplegenomes.RAST.CDS.991).
- H2O + ATP + 1,6-anhydrous-N-Acetylmuramate -> ADP + MurNAc 6-phosphate in the cytosol_0. 1,6-anhydrous-N-Acetylmuramate kinase, encoded by Lelliottia_amnigena_S20_bc20__testmultiplegenomes.RAST.CDS.6789 or Lelliottia_amnigena_S20_bc20__testmultiplegenomes.RAST.CDS.6790 or Lelliottia_amnigena_S20_bc20__testmultiplegenomes.RAST.CDS.6791.
- H2O + 1,6-anhydrous-N-Acetylmuramyl-tetrapeptide <-> L-alanine-D-glutamate-meso-2,6-diaminoheptanedioate-D-alanine + 1,6-anhydrous-N-Acetylmuramate in the cytosol_0. anhydrous-N-Acetylmuramyl-tetrapeptide amidase, encoded by (Lelliottia_amnigena_S20_bc20__testmultiplegenomes.RAST.CDS.7715 or Lelliottia_amnigena_S20_bc20__testmultiplegenomes.RAST.CDS.5120 or Lelliottia_amnigena_S20_bc20__testmultiplegenomes.RAST.CDS.7716 or Lelliottia_amnigena_S20_bc20__testmultiplegenomes.RAST.CDS.5121) or (Lelliottia_amnigena_S20_bc20__testmultiplegenomes.RAST.CDS.7715 or Lelliottia_amnigena_S20_bc20__testmultiplegenomes.RAST.CDS.7716 or Lelliottia_amnigena_S20_bc20__testmultiplegenomes.RAST.CDS.992 or Lelliottia_amnigena_S20_bc20__testmultiplegenomes.RAST.CDS.2707 or Lelliottia_amnigena_S20_bc20__testmultiplegenomes.RAST.CDS.991 or Lelliottia_amnigena_S20_bc20__testmultiplegenomes.RAST.CDS.5730 or Lelliottia_amnigena_S20_bc20__testmultiplegenomes.RAST.CDS.5731 or Lelliottia_amnigena_S20_bc20__testmultiplegenomes.RAST.CDS.993).
- ATP + UDP-MurNAc + L-alanine-D-glutamate-meso-2,6-diaminoheptanedioate-D-alanine -> ADP + Phosphate + H+ + UDP-N-acetylmuramoyl-L-alanyl-D-gamma-glutamyl-meso-2,6-diaminopimelate-D-alanine in the cytosol_0. UDP-N-acetylmuramate:L-alanyl-gamma-D-glutamyl-meso-diaminopimelate-D-alanine ligase, encoded by Lelliottia_amnigena_S20_bc20__testmultiplegenomes.RAST.CDS.5601.
- ATP + 1,2-Diisohexadecanoyl-sn-glycerol -> ADP + 1,2-diisohexadecanoyl-sn-glycerol 3-phosphate in the cytosol_0. isohexadecanoyl-Diacylglycerol kinase (EC 2.7.1.107), encoded by Lelliottia_amnigena_S20_bc20__testmultiplegenomes.RAST.CDS.4786.
- CTP + 1,2-diisohexadecanoyl-sn-glycerol 3-phosphate -> PPi + H+ + CDP-1,2-diisohexadecanoylglycerol in the cytosol_0. isohexadecanoyl-phosphatidate cytidylyltransferase (EC 2.7.7.41), encoded by Lelliottia_amnigena_S20_bc20__testmultiplegenomes.RAST.CDS.4969 or Lelliottia_amnigena_S20_bc20__testmultiplegenomes.RAST.CDS.4970 or Lelliottia_amnigena_S20_bc20__testmultiplegenomes.RAST.CDS.4971.
- H2O + 2-Acyl-sn-glycero-3-phosphoglycerol tetradec-7-enoyl -> H+ + Glycerophosphoglycerol + tetradecenoate in the cytosol_0. Lysophospholipase L2 (2-acylglycerophosphoglycerol, n-C14:1) (EC 3.1.1.5), encoded by Lelliottia_amnigena_S20_bc20__testmultiplegenomes.RAST.CDS.3993 or Lelliottia_amnigena_S20_bc20__testmultiplegenomes.RAST.CDS.3992.
- ATP + 1,2-Diacyl-sn-glycerol dioctadecanoyl -> ADP + 1,2-dioctadecanoyl-sn-glycerol 3-phosphate in the cytosol_0. diacylglycerol kinase (n-C18:0) (EC 2.7.1.107), encoded by Lelliottia_amnigena_S20_bc20__testmultiplegenomes.RAST.CDS.4786.
- CTP + 1,2-dioctadecanoyl-sn-glycerol 3-phosphate -> PPi + H+ + CDP-1,2-dioctadecanoylglycerol in the cytosol_0. CDP-diacylglycerol synthetase (n-C18:0) (EC 2.7.7.41), encoded by Lelliottia_amnigena_S20_bc20__testmultiplegenomes.RAST.CDS.4970 or Lelliottia_amnigena_S20_bc20__testmultiplegenomes.RAST.CDS.4969 or Lelliottia_amnigena_S20_bc20__testmultiplegenomes.RAST.CDS.4971.
- H2O + CDP-1,2-dioctadecanoylglycerol -> CMP + H+ + 1,2-dioctadecanoyl-sn-glycerol 3-phosphate in the cytosol_0. CDP-Diacylglycerol pyrophostatase (n-C18:0) (EC 3.6.1.26), encoded by Lelliottia_amnigena_S20_bc20__testmultiplegenomes.RAST.CDS.4132.
- NADH + H2O2 + H+ -> 2 H2O + NAD in the cytosol_0. NADH:hydrogen-peroxide oxidoreductase (EC 1.11.1.1), encoded by (Lelliottia_amnigena_S20_bc20__testmultiplegenomes.RAST.CDS.8206 or Lelliottia_amnigena_S20_bc20__testmultiplegenomes.RAST.CDS.8207) or (Lelliottia_amnigena_S20_bc20__testmultiplegenomes.RAST.CDS.8205 or Lelliottia_amnigena_S20_bc20__testmultiplegenomes.RAST.CDS.8204 or Lelliottia_amnigena_S20_bc20__testmultiplegenomes.RAST.CDS.8201 or Lelliottia_amnigena_S20_bc20__testmultiplegenomes.RAST.CDS.8202 or Lelliottia_amnigena_S20_bc20__testmultiplegenomes.RAST.CDS.8203).
- O2 + FMNH2 + butanesulfonate -> H2O + FMN + H+ + Sulfite + Butanal in the cytosol_0. FMNH2-dependent monooxygenase (butanesulfonate) (EC 1.14.14.5), encoded by Lelliottia_amnigena_S20_bc20__testmultiplegenomes.RAST.CDS.7565 or Lelliottia_amnigena_S20_bc20__testmultiplegenomes.RAST.CDS.7564.
- ATP + 1-Deoxy-D-xylulose -> ADP + H+ + 1-deoxy-D-xylulose5-phosphate in the cytosol_0. 1-Deoxy-D-xylulose kinase (EC 2.7.1.-), encoded by Lelliottia_amnigena_S20_bc20__testmultiplegenomes.RAST.CDS.4611 or Lelliottia_amnigena_S20_bc20__testmultiplegenomes.RAST.CDS.4612 or Lelliottia_amnigena_S20_bc20__testmultiplegenomes.RAST.CDS.4613.
- H2O + 1,3-Bisphospho-D-glycerate -> Phosphate + H+ + 3-Phosphoglycerate in the cytosol_0. 3-Phospho-D-glyceroyl phosphate phosphohydrolase (EC 3.6.1.7), encoded by Lelliottia_amnigena_S20_bc20__testmultiplegenomes.RAST.CDS.2531 or Lelliottia_amnigena_S20_bc20__testmultiplegenomes.RAST.CDS.7513 or Lelliottia_amnigena_S20_bc20__testmultiplegenomes.RAST.CDS.2535 or Lelliottia_amnigena_S20_bc20__testmultiplegenomes.RAST.CDS.2533.
- 2 H+ + Diisopentadecanoylphosphatidylserine -> CO2 + Diisopentadecanoylphosphatidylethanolamine in the cytosol_0. isopentadecanoyl-phosphatidylserine decarboxylase (EC 4.1.1.65), encoded by Lelliottia_amnigena_S20_bc20__testmultiplegenomes.RAST.CDS.4954 or Lelliottia_amnigena_S20_bc20__testmultiplegenomes.RAST.CDS.4953.
- H2O + Arbutin-6P <-> D-glucose-6-phosphate + Quinol in the cytosol_0. Arbutin 6-phosphate glucohydrolase (EC 3.2.1.86), encoded by Lelliottia_amnigena_S20_bc20__testmultiplegenomes.RAST.CDS.7840 or Lelliottia_amnigena_S20_bc20__testmultiplegenomes.RAST.CDS.7841 or Lelliottia_amnigena_S20_bc20__testmultiplegenomes.RAST.CDS.1333 or Lelliottia_amnigena_S20_bc20__testmultiplegenomes.RAST.CDS.2549 or Lelliottia_amnigena_S20_bc20__testmultiplegenomes.RAST.CDS.1334 or Lelliottia_amnigena_S20_bc20__testmultiplegenomes.RAST.CDS.7838 or Lelliottia_amnigena_S20_bc20__testmultiplegenomes.RAST.CDS.2842 or Lelliottia_amnigena_S20_bc20__testmultiplegenomes.RAST.CDS.3984 or Lelliottia_amnigena_S20_bc20__testmultiplegenomes.RAST.CDS.2843 or Lelliottia_amnigena_S20_bc20__testmultiplegenomes.RAST.CDS.2550 or Lelliottia_amnigena_S20_bc20__testmultiplegenomes.RAST.CDS.924 or Lelliottia_amnigena_S20_bc20__testmultiplegenomes.RAST.CDS.7839 or Lelliottia_amnigena_S20_bc20__testmultiplegenomes.RAST.CDS.4340 or Lelliottia_amnigena_S20_bc20__testmultiplegenomes.RAST.CDS.2548.
- 13-methyl-3-hydroxy-tetra-decanoyl-ACP <-> H2O + 13-methyl-trans-tetra-dec-2-enoyl-ACP in the cytosol_0. 13-methyl-3-hydroxy-tetra-decanoyl-ACP hydro-lyase (EC 4.2.1.0), encoded by Lelliottia_amnigena_S20_bc20__testmultiplegenomes.RAST.CDS.7544.
- NADH + H+ + 13-methyl-trans-tetra-dec-2-enoyl-ACP -> NAD + 13-methyl-tetra-decanoyl-ACP in the cytosol_0. 13-methyl-trans-tetra-dec-2-enoyl-ACP:NAD+ oxidoreductase (A-specific) (EC 1.3.1.0), encoded by Lelliottia_amnigena_S20_bc20__testmultiplegenomes.RAST.CDS.708.
- H2O + Salicin-6P -> D-glucose-6-phosphate + Saligenin in the cytosol_0. 6 phospho beta glucosidase, encoded by Lelliottia_amnigena_S20_bc20__testmultiplegenomes.RAST.CDS.3984 or Lelliottia_amnigena_S20_bc20__testmultiplegenomes.RAST.CDS.2842 or Lelliottia_amnigena_S20_bc20__testmultiplegenomes.RAST.CDS.4340 or Lelliottia_amnigena_S20_bc20__testmultiplegenomes.RAST.CDS.2548 or Lelliottia_amnigena_S20_bc20__testmultiplegenomes.RAST.CDS.7839 or Lelliottia_amnigena_S20_bc20__testmultiplegenomes.RAST.CDS.924 or Lelliottia_amnigena_S20_bc20__testmultiplegenomes.RAST.CDS.2550 or Lelliottia_amnigena_S20_bc20__testmultiplegenomes.RAST.CDS.2843 or Lelliottia_amnigena_S20_bc20__testmultiplegenomes.RAST.CDS.2549 or Lelliottia_amnigena_S20_bc20__testmultiplegenomes.RAST.CDS.1333 or Lelliottia_amnigena_S20_bc20__testmultiplegenomes.RAST.CDS.7841 or Lelliottia_amnigena_S20_bc20__testmultiplegenomes.RAST.CDS.7840 or Lelliottia_amnigena_S20_bc20__testmultiplegenomes.RAST.CDS.7838 or Lelliottia_amnigena_S20_bc20__testmultiplegenomes.RAST.CDS.1334.